L-cysteine biosynthesis in Malus baccata

Class: Amino-acid biosynthesis. Proteins placed by automatic annotation (unreviewed entries).

Other members. Genes: C1H46_034827 (A0A540L017), C1H46_028720 (A0A540LH76), C1H46_026819 (A0A540LMB5), C1H46_020030 (A0A540M6H1), C1H46_019287 (A0A540M8M0), C1H46_008239 (A0A540N566)
